Path2Models BMID000000140496: Glycosylphosphatidylinositol(GPI)-anchor biosynthesis
Organism: Ciona intestinalis
7 reactions and 10 genes.
The model assigns no subsystems; reactions are grouped by the KEGG pathway of their KEGG reaction, so a group may be only a fragment of its pathway. Arrows are two-way because the pipeline did not curate directions.

- UDP + MNXM9315 <=> UDP-N-acetyl-alpha-D-glucosamine(2-) + a 1-phosphatidyl-1D-myo-inositol in the intracellular. R05916_c (EC 2.4.1.198), encoded by LOC100175389 or LOC100187187 or LOC100180867 or LOC100178746.
- CoA + MNXM9282 <=> MNXM7902 + palmitoyl-CoA in the intracellular. R05918_c (EC 2.3.-.-), encoded by LOC100177467.
- Dolichyl phosphate D-mannose + MNXM9301 <=> MNXM7903 + Dolichyl phosphate in the intracellular. R05922_c (EC 2.4.1.-), encoded by LOC100182031.
- Dolichyl phosphate + MNXM9266 <=> Dolichyl phosphate D-mannose + MNXM7903 in the intracellular. MNXR36357_i, encoded by LOC100176426.
- Dolichyl phosphate + MNXM9301 <=> Dolichyl phosphate D-mannose + MNXM9300 in the intracellular. MNXR36237_i (EC 2.4.1.-), encoded by LOC100184333.
- 1,2-diacyl-sn-glycerol + MNXM9300 <=> sn-glycero-3-phosphoethanolamine zwitterion + MNXM9293 in the intracellular. MNXR59964_i (EC 2.7.-.-), encoded by LOC100177059.
- sn-glycero-3-phosphoethanolamine zwitterion + MNXM9331 <=> MNXM13363 + 1,2-diacyl-sn-glycerol in the intracellular. MNXR59966_i (EC 2.7.-.-), encoded by LOC100182776.